EMBL GEMs Desemzia incerta DSM 20581, a genome-scale metabolic model of Desemzia incerta DSM 20581: subsystems with one or two reactions
The model file names no subsystems; reactions are grouped by the subsystem or pathway that their identifiers have in BiGG, VMH, KEGG or MetaCyc, so a group may be only a fragment of its pathway.

1 2 Propanediol Catabolism
- (R)-Propane-1,2-diol → H2O + Propanal in the cytosol. R Propane 1 2 diol dehydratase, no gene assigned.

PHAs Metabolism
- (R)-3-Hydroxyoctanoyl-[acyl-carrier protein] + CoA ⇌ Acyl carrier protein + (R)-Hydroxyoctanoyl-CoA in the cytosol. 3 Hydroxyacyl ACPCoA Transacylase, no gene assigned.
- 3-Oxooctanoyl-CoA + H+ + NADPH ⇌ NADP+ + (R)-Hydroxyoctanoyl-CoA in the cytosol. 3R  3 Hydroxyacyl CoANADP oxidoreductase (EC 1.1.1.36), no gene assigned.

Benzoate degradation
- CoA + 3-Oxoadipyl-CoA → Acetyl-CoA + Succinyl-CoA in the cytosol. 3-oxoadipyl-CoA thiolase (EC 2.3.1.174), encoded by WP_092480717.1.

Tyrosine metabolism
- 5-Carboxymethyl-2-hydroxymuconate → 5-Carboxy-2-oxohept-3-enedioate in the cytosol. 5 carboxymethyl 2 hydroxymuconate delta isomerase (EC 5.3.3.10), no gene assigned.
- 2-Hydroxyhepta-2-4-dienedioate ⇌ 2-Oxohept-3-ene-1,7-dioate in the cytosol. 2-hydroxyhepta-2,4-diene-1,7-dioate isomerase, encoded by WP_092480630.1.

Fatty Acid Degradation
- Crotonoyl-CoA + H+ + NADH → Butanoyl-CoA + NAD+ in the cytosol. Acyl-CoA dehydrogenase (butanoyl-CoA) (EC 1.3.99.2), encoded by WP_092480716.1 or WP_092481079.1.
- H+ + Trans-Hex-2-enoyl-CoA + NADH → Hexanoyl-CoA (n-C6:0CoA) + NAD+ in the cytosol. Acyl-CoA dehydrogenase (hexanoyl-CoA) (EC 1.3.1.44), encoded by WP_092480716.1 or WP_092481079.1.

Vitamins & Cofactor Biosynthesis
- Acyl carrier protein + H2O → Apoprotein + H+ + Pantetheine 4'-phosphate in the cytosol. [acyl-carrier-protein] phosphodiesterase (EC 3.1.4.14), encoded by WP_092480860.1.

Pyruvate Met
- Acetyl phosphate + H2O → Acetate + H+ + Phosphate in the cytosol. Acylphosphatase (2) (EC 3.6.1.7), encoded by WP_092479793.1.

Nucleotides
- DAMP + DATP ⇌ 2 DADP in the cytosol. Adenylate kinase (d form), encoded by WP_092480921.1.

Alanine and Aspartate Metabolism
- L-Alanine ⇌ D-Alanine in the cytosol. Alanine racemase (EC 5.1.1.1), encoded by WP_092481221.1.
- L-Asparagine + H2O → L-Aspartate + Ammonium in the cytosol. L-asparaginase (EC 3.5.1.38), encoded by WP_092480877.1.

Stickland Reaction
- 2-Oxoglutarate + D-Alanine ⇌ D-Glutamate + Pyruvate in the cytosol. D-alanine transaminase (EC 2.6.1.21), encoded by WP_092479753.1.

Alternate Carbon and Nitrogen source, Amines and Polyamines Metabolism
- H2O + Choline sulfate → Choline + H+ + Sulfate in the cytosol. CHOLINE-SULFATASE-RXN (EC 3.1.6.6), encoded by WP_092479416.1.

Membrane bioenergetics
- 2 H+ [cytosol] + 0.5 O2 [cytosol] + Menaquinol 7 [cytosol] → H2O [cytosol] + 2 H+ [extracellular space] + Menaquinone 7 [cytosol]. Menaquinol oxidase  71 protons, no gene assigned.
- H+ + NADH + Menaquinone 7 → NAD+ + Menaquinol 7 in the cytosol. NADH dehydrogenase  Menaquinone 7  no proton, encoded by WP_092480841.1.

Purine metabolism
- ATP + Deoxyadenosine → ADP + DAMP + H+ in the cytosol. Deoxyadenosine kinase (EC 2.7.1.76), encoded by WP_092479564.1.
- ATP + IDP → ADP + ITP in the cytosol. Nucleoside diphosphate kinase  ATPIDP (EC 2.7.4.6), encoded by WP_092479292.1.

Other Amino Acid Metabolism
- D-Alanine + H2O + O2 → Hydrogen peroxide + Ammonium + Pyruvate in the cytosol. D amino acid oxidase (EC 1.4.3.3), encoded by WP_092481083.1.

Tetrahydrobiopterin
- H+ + NADH + 6,7-Dihydrobiopterin → NAD+ + Tetrahydrobiopterin in the cytosol. 6,7-dihydropteridine reductase (EC 1.5.1.34), encoded by WP_092480007.1.

Polyprenyl Metabolism
- Farnesyl diphosphate + 7 Isopentenyl diphosphate → 7 Diphosphate + All trans Decaprenyl diphosphate in the cytosol. Decaprenyl synthase (EC 2.5.1.91), no gene assigned.
- Isopentenyl diphosphate + All trans Decaprenyl diphosphate → Diphosphate + Undecaprenyl diphosphate in the cytosol. Undecaprenyl-diphosphate synthase, encoded by WP_092479936.1.

Fatty acid synthesis
- Dodecanoyl-ACP (n-C12:0ACP) + 2 H+ + Malonyl-[acyl-carrier protein] + NADPH → Acyl carrier protein + CO2 + H2O + NADP+ + Cis-tetradec-7-enoyl-[acyl-carrier protein] (n-C14:1) in the cytosol. Fatty acid biosynthesis (n-C14:1), no gene assigned.
- 3 H+ + Malonyl-[acyl-carrier protein] + 2 NADPH + Octadecanoyl-ACP (n-C18:0ACP) → Acyl carrier protein + CO2 + H2O + 2 NADP+ + Eicosanoyl-ACP (n-C20:0) in the cytosol. Fatty acid biosynthesis (n-C20:0), no gene assigned.

Glycine, serine and threonine metabolism
- Glycine + H+ + Lipoylprotein → CO2 + S Aminomethyldihydrolipoylprotein in the cytosol. Glycine-cleavage complex (EC 1.4.4.2), encoded by WP_092479854.1 and WP_092479907.1.

One carbon pool by folate
- 5,6,7,8-Tetrahydrofolate + S Aminomethyldihydrolipoylprotein → 5,10-Methylenetetrahydrofolate + Ammonium + Dihydrolipolprotein in the cytosol. Glycine cleavage complex (EC 2.1.2.10), encoded by WP_092479856.1 or (WP_092479855.1 and WP_092479856.1).

Glutamate metabolism
- ATP + L-Glutamate + Ammonium → ADP + L-Glutamine + H+ + Phosphate in the cytosol. Glutamine synthetase (EC 6.3.1.2), encoded by WP_092481005.1.
- L-Glutamate + H2O + NADP+ ⇌ 2-Oxoglutarate + H+ + NADPH + Ammonium in the cytosol. Glutamate dehydrogenase (NADP) (EC 1.4.1.4), encoded by WP_092481154.1.

Putative Transporters
- 4-Aminobutanoate [cytosol] + L-Glutamate [extracellular space] ⇌ L-Glutamate [cytosol] + 4-Aminobutanoate [extracellular space]. 4-aminobutyrate/glutamate antiport, no gene assigned.

Calvin cycle/Pentose phosphate pathway
- (R)-S-Lactoylglutathione ⇌ Reduced glutathione + Methylglyoxal in the cytosol. Glyoxalase I; Ni-dependent (EC 4.4.1.5), encoded by WP_092479351.1.
- ATP + D-Ribulose 5-phosphate → ADP + H+ + D-Ribulose 1,5-bisphosphate in the cytosol. Phosphoribulokinase (EC 2.7.1.19), encoded by WP_092480736.1.

Glutathione metabolism
- 2 Reduced glutathione + Hydrogen peroxide → Oxidized glutathione + 2 H2O in the cytosol. Glutathione peridoxase (EC 1.11.1.9), encoded by WP_092479455.1.

Tyrosine, Tryptophan, and Phenylalanine Metabolism
- H+ + Indolepyruvate ⇌ CO2 + Indole 3 acetaldehyde in the cytosol. Indole 3 pyruvate decarboxylase (EC 4.1.1.74), no gene assigned.

Central Metabolism
- Myo-Inositol + NAD+ → H+ + NADH + 2-Inosose in the cytosol. Inositol 2-dehydrogenase (EC 1.1.1.18), encoded by WP_092479182.1.
- Acetoacetate + Succinyl-CoA → Acetoacetyl-CoA + Succinate in the cytosol. 3-oxoacid CoA-transferase (Succinyl-CoA: acetoacetate) (EC 2.8.3.5), encoded by WP_092480713.1.

Wood Ljungadhl Pathway
- H+ + 5,10-Methylenetetrahydrofolate + 2 NADH + Ferredoxin (oxidized form 4:2) ⇌ 5-Methyltetrahydrofolate + 2 NAD+ + Ferredoxin (reduced form 4:2) in the cytosol. 5,10-methylenetetrahydrofolate reductase (Ferredoxin) Electron bifurcating, no gene assigned.

Nicotinate and nicotinamide metabolism
- H+ + Nicotinate + 5-Phospho-alpha-D-ribose 1-diphosphate → Nicotinate D-ribonucleotide + Diphosphate in the cytosol. NAPRTase (EC 2.4.2.11), encoded by WP_092480537.1.

Biomass and maintenance functions
- ATP + H2O → ADP + H+ + Phosphate in the cytosol. Nucleoside-triphosphatase (ATP) (EC 3.6.4.9), encoded by WP_092479951.1 or WP_092480163.1 or WP_092481178.1.
- ATP + H2O → ADP + H+ + Phosphate in the cytosol. ATP maintenance requirement (EC 3.6.1.15, 3.6.1.3, 3.6.1.5), spontaneous (no gene).

Photorespiration/Glyoxylate Degredation
- H+ + Oxalate → CO2 + Formate in the cytosol. Oxalate decarboxylase (EC 4.1.1.2), no gene assigned.

Sulfur metabolism
- H2O + 3'-Phosphoadenylyl sulfate → 2 H+ + Adenosine 3',5'-bisphosphate + Sulfate in the cytosol. PAPSSH (EC 3.6.2.2), no gene assigned.
- 3 Menaquinol 8 [cytosol] + 2 H+ [periplasm] + Sulfite [periplasm] → 3 Menaquinone 8 [cytosol] + 3 H2O [periplasm] + Hydrogen sulfide [periplasm]. Sulfite reductase (menaquinol) periplasmic, no gene assigned.

Homogentisate Pathway
- O2 + L-Phenylalanine + Tetrahydrobiopterin → H2O + L-Tyrosine + 6,7-Dihydrobiopterin in the cytosol. L-Phenylalanine,tetrahydrobiopterin:oxygen oxidoreductase (4-hydroxylating) Phenylalanine, tyrosine and tryptophan biosynthesis EC:1.14.16.1, no gene assigned.

Propanoate metabolism
- ATP + Bicarbonate + Propanoyl-CoA → ADP + H+ + (S)-Methylmalonyl-CoA + Phosphate in the cytosol. Propionyl-CoA carboxylase (EC 6.4.1.3), no gene assigned.

Respiration
- ATP + Diphosphate → ADP + Inorganic triphosphate in the cytosol. Polyphosphate kinase, encoded by WP_092479007.1 or WP_092479156.1.
- ATP + Phosphate → ADP + Diphosphate in the cytosol. Polyphosphate kinase, encoded by WP_092479007.1.

Histidine metabolism
- ATP + Alpha-D-Ribose 5-phosphate ⇌ AMP + H+ + 5-Phospho-alpha-D-ribose 1-diphosphate in the cytosol. Phosphoribosylpyrophosphate synthetase (EC 2.7.6.1), encoded by WP_092480289.1.

Starch metabolism
- 399 H2O + Pullulan (n=1200 repeat units, alpha-1,4 and alph-1,6 bounds) → 400 Maltotriose in the extracellular space. Pullulane hydrolysis by alpha-1,6 pullulanase and ?, encoded by WP_092480349.1.

Pyridoxine Metabolism
- 2 Hydrogen peroxide + Pyridoxamine → 2 H2O + Ammonium + 0.5 O2 + Pyridoxal in the cytosol. Pyridoxal oxidase (EC 1.4.3.5), no gene assigned.

Raffinose Metabolism
- H2O + Raffinose → D-Fructose + Melibiose in the cytosol. Raffinose hydrolyzing enzyme (EC 3.2.1.26), encoded by WP_092480528.1.

Carbon fixation
- O2 + D-Ribulose 1,5-bisphosphate → 2-Phosphoglycolate + 3-Phospho-D-glycerate + 2 H+ in the cytosol. Ribulose-bisphosphate carboxylase (EC 4.1.1.39), no gene assigned.

Pentose and glucuronate interconversions
- H+ [extracellular space] + Ribitol [extracellular space] → H+ [cytosol] + Ribitol [cytosol]. Ribitol transport in via proton symporter, no gene assigned.
- NAD+ + Ribitol ⇌ H+ + NADH + D-Ribulose in the cytosol. Ribitol dehydrogenase (EC 1.1.1.56), encoded by WP_092479917.1.

Alanine, aspartate and glutamate metabolism
- Pyruvate + L-Serine ⇌ L-Alanine + Hydroxypyruvate in the cytosol. Serine-pyruvate aminotransferase (EC 2.6.1.51), no gene assigned.

Oxidoreduction of electron transfer metabolites
- H+ + NADPH + Succinyl-CoA ⇌ CoA + NADP+ + Succinic semialdehyde in the cytosol. Succinyl-coA reductase (NADPH) (EC 1.2.1.76), encoded by WP_092480892.1.

FUM transport
- Succinate [cytosol] + Fumarate [extracellular space] ⇌ Fumarate [cytosol] + Succinate [extracellular space]. Succinate:fumarate antiporter, no gene assigned.

Lipopolysaccharide biosynthesis
- DTDP-L-rhamnose + NADP+ ⇌ DTDP-4-dehydro-6-deoxy-L-mannose + H+ + NADPH in the cytosol. DTDP-4-dehydrorhamnose reductase (EC 1.1.1.133), encoded by WP_092480257.1.

Cofactor and Prosthetic Group Metabolism
- Hydrogen peroxide + Reduced thioredoxin → 2 H2O + Oxidized thioredoxin in the cytosol. Hydrogen peroxide reductase (thioredoxin) (EC 1.11.1.16), encoded by WP_092479659.1 and WP_092479842.1.

Thiamine metabolism
- H2O + Thiamin → 4-Amino-5-hydroxymethyl-2-methylpyrimidine + 4-Methyl-5-(2-hydroxyethyl)-thiazole + H+ in the cytosol. Thiaminase (EC 3.5.99.2), no gene assigned.

Tryptophan metabolism
- 2-Oxoglutarate + L-Tryptophan ⇌ L-Glutamate + Indolepyruvate in the cytosol. Tryptophan transaminase (EC 2.6.1.27), encoded by WP_092480778.1.

Aminosugar metabolism
- H2O + UDP-N-acetyl-D-glucosamine → N-Acetyl-D-mannosamine + H+ + UDP in the cytosol. UDP-N-acetyl-D-glucosamine 2-epimerase (Hydrolysis) (EC 5.1.3.7), encoded by WP_092479532.1.

Aromatic Compounds Degradation, Toluene Pathway
- H+ + NADH + O2 + Toluene → H2O + NAD+ + Benzyl alcohol in the cytosol. Toluene monooxygenase  pWW0 (EC 1.14.13, 1.14.13.), no gene assigned.